L-alanine degradation via dehydrogenase pathway in Bhargavaea cecembensis DSE10

Class: Amino-acid degradation. Proteins placed by automatic annotation (unreviewed entries).

Sub-pathway: NH(3) and pyruvate from L-alanine
Step 1 of 1: alanine dehydrogenase (EC 1.4.1.1). Genes: ald_2 (C772_02071, M7NFX2), ald_1 (C772_01841, M7NG86)
  L-alanine + NAD(+) + H2O = pyruvate + NH4(+) + NADH + H(+) [RHEA:18405]
